Glutathione metabolism - Methanolobus zinderi
KEGG pathway mzi00480
Organism: Methanolobus zinderi (Prokaryotes > Archaea > Methanobacteriota > Methanolobus)
The steps and any description are KEGG's general ones. This genome's genes are matched to them by orthology.
Only part of this genome's gene assignments is listed here.
Class: Metabolism > Metabolism of other amino acids

Reactions
* 5-Oxoproline => L-Glutamate. ATP + 5-Oxoproline + 2 H2O <=> ADP + Orthophosphate + L-Glutamate (R00251, EC 3.5.2.9). Catalysed by 5-oxoprolinase (ATP-hydrolysing): HWN40_00450.
* NADPH + Glutathione disulfide => NADP+ + Glutathione. 2 Glutathione + NADP+ <=> Glutathione disulfide + NADPH + H+ (R00115, EC 1.8.1.7). Catalysed by glutathione reductase (NADPH): HWN40_10845.
* NADP+ => NADPH. Isocitrate + NADP+ <=> 2-Oxoglutarate + CO2 + NADPH + H+ (R00267, EC 1.1.1.42). Catalysed by isocitrate dehydrogenase: HWN40_03310.
* L-Ornithine => Putrescine. L-Ornithine <=> Putrescine + CO2 (R00670, EC 4.1.1.17). Catalysed by ornithine decarboxylase: HWN40_10215.
